One subsystem of EMBL GEMs Lactobacillus kimchicus JCM 15530, a genome-scale metabolic model of Lactobacillus kimchicus JCM 15530: 7 reactions and 1 gene.
The model file names no subsystems; reactions are grouped by the subsystem or pathway that their identifiers have in BiGG, VMH, KEGG or MetaCyc, so a group may be only a fragment of its pathway.

reaction | equation | compartment | EC | gene rule | PMID
4 hydroxyphenylacetate 3 monooxygenase FADH2 | Flavin adenine dinucleotide reduced + O2 + 4-Hydroxyphenylacetate => Flavin adenine dinucleotide oxidized + H2O + 3-4-Dihydroxyphenylacetate | cytosol | 1.14.14.9 | - | -
3 4 dihydroxyphenylacetate 2 3 dioxygenase | O2 + 3-4-Dihydroxyphenylacetate => H+ + 2-Hydroxy-5-carboxymethylmuconate-Semialdehyde | cytosol | 1.13.11.15 | - | -
4 carboxy 2 hydroxymuconate 6 semialdehyde dehydrogenase | H2O + Nicotinamide adenine dinucleotide + 2-Hydroxy-5-carboxymethylmuconate-Semialdehyde => 2 H+ + Nicotinamide adenine dinucleotide - reduced + 5-Carboxymethyl-2-hydroxymuconate | cytosol | 1.2.1.60 | - | -
5 carboxymethyl 2 hydroxymuconate delta isomerase | 5-Carboxymethyl-2-hydroxymuconate => 5-Carboxy-2-oxohept-3-enedioate | cytosol | 5.3.3.10 | - | -
5 carboxy 2 oxohept 3 enedioate decarboxylation | H+ + 5-Carboxy-2-oxohept-3-enedioate => CO2 + 2-Hydroxyhepta-2-4-dienedioate | cytosol | - | WP_082593388.1 | -
2hh24dd hydratase | H2O + 2-Hydroxyhepta-2-4-dienedioate => 4-Hydroxy-2-ketopimelate | cytosol | - | - | -
4h2kpi Lyase | 4-Hydroxy-2-ketopimelate => Pyruvate + Succinic semialdehyde | cytosol | 4.1.2.52 | - | -

Subsystem: 4 hydroxyphenylacetate catabolism